3-phosphoinositide biosynthesis in Penicillium roqueforti
Subsystem of Proqueforti (Penicillium-GEMs), a genome-scale metabolic model of Penicillium roqueforti. It holds 3 reactions and 4 genes.
The model file names no subsystems; reactions are grouped by the subsystem or pathway that their identifiers have in BiGG, VMH, KEGG or MetaCyc, so a group may be only a fragment of its pathway.

reaction | equation | compartment | EC | gene rule | PMID
no name ENZRXN-17012 | ATP + an L-1-phosphatidyl-inositol -> a 1-phosphatidyl-1D-myo-inositol 3-phosphate + H+ + ADP | CCO-CYTOSOL | - | (PROQFM164_S02g001629) and (LCP9604111_5418) | -
no name ENZRXN66-686 | a 1-phosphatidyl-1D-myo-inositol 3-phosphate + ATP -> 1-phosphatidyl-1D-myo-inositol 3,5-bisphosphate + H+ + ADP | CCO-CYTOSOL | - | LCP9604111_3057 | -
no name ENZRXN-17114 | H2O + 1-phosphatidyl-1D-myo-inositol 3,5-bisphosphate -> phosphate + a 1-phosphatidyl-1D-myo-inositol 3-phosphate | CCO-CYTOSOL | - | PROQFM164_S02g001388 | -